Pyridoxine 5'-phosphate biosynthesis in Martelella mediterranea

Class: Cofactor biosynthesis. Proteins placed by automatic annotation (unreviewed entries).

Sub-pathway: pyridoxine 5'-phosphate from D-erythrose 4-phosphate
Step 4 of 5: 4-hydroxythreonine-4-phosphate dehydrogenase (EC 1.1.1.262). Genes: pdxA (EDC90_102124, A0A4R3NUX9)
  4-(phosphooxy)-L-threonine + NAD(+) = 3-amino-2-oxopropyl phosphate + CO2 + NADH [RHEA:32275]
Step 5 of 5: pyridoxine 5'-phosphate synthase (EC 2.6.99.2). Genes: pdxJ (EDC90_102062, A0A4R3NNZ9)
  3-amino-2-oxopropyl phosphate + 1-deoxy-D-xylulose 5-phosphate = pyridoxine 5'-phosphate + phosphate + 2 H2O + H(+) [RHEA:15265]
